# Lysine degradation - Pseudanabaena galeata
KEGG pathway pgx00310
Organism: Pseudanabaena galeata (Prokaryotes > Bacteria > Cyanobacteriota > Pseudanabaena)
Genes are placed on KEGG's reference pathway by orthology. The organism may not use every step.
Only part of this genome's gene assignments is listed here.
Class: Metabolism > Amino acid metabolism

Reactions:
- 5-Oxopentanoate <=> Glutarate. 5-Oxopentanoate + NAD+ + H2O <=> Glutarate + NADH + H+ (R02401, EC 1.2.1.20). Catalysed by succinate-semialdehyde dehydrogenase / glutarate-semialdehyde dehydrogenase: OA858_21015.
- (S)-2-Hydroxyglutarate => 2-Oxoglutarate. (S)-2-Hydroxyglutarate + Quinone <=> 2-Oxoglutarate + Hydroquinone (R12217, EC 1.1.5.13). Catalysed by (S)-2-hydroxyglutarate dehydrogenase: lhgO (OA858_09675).
- Enzyme N6-(dihydrolipoyl)lysine => Enzyme N6-(lipoyl)lysine. Enzyme N6-(dihydrolipoyl)lysine + NAD+ <=> Enzyme N6-(lipoyl)lysine + NADH + H+ (R07618, EC 1.8.1.4). Catalysed by dihydrolipoyl dehydrogenase: lpdA (OA858_00650).
- 4-Trimethylammoniobutanal => 4-Trimethylammoniobutanoate. 4-Trimethylammoniobutanal + NAD+ + H2O <=> 4-Trimethylammoniobutanoate + NADH + H+ (R03283, EC 1.2.1.3). Catalysed by aldehyde dehydrogenase (NAD+): OA858_12395.
